Organism: Rattus norvegicus (translated from human by orthology)

Regulation collected from pathway and interaction resources:
1. B0BMU5 induces transcription of [this gene product] [ExTRI, GEREDB, IntAct, NTNU.Curated, Pavlidis2021, SIGNOR, TRRUST, DoRothEA confidence A; PMID 16954384, 17068183]
2. A0A8I5ZW83 induces transcription of [this gene product] [ExTRI, NTNU.Curated, Pavlidis2021; PMID 16954384]
3. A6IHU9 induces transcription of [this gene product] [ExTRI, NTNU.Curated, Pavlidis2021; PMID 16954384]
4. Foxp3 regulates transcription of [this gene product] [HTRIdb; PMID 20554955]
5. Tcf12 (Transcription factor 12) induces transcription of [this gene product] [Pavlidis2021; PMID 21828274]
6. Tcf3 induces transcription of [this gene product] [Pavlidis2021; PMID 21828274]

Target: Lefty2
Identifier: A0A9K3Y743